GDP-L-fucose biosynthesis via de novo pathway in Kinneretia aquatilis

Class: Nucleotide-sugar biosynthesis. Proteins placed by automatic annotation (unreviewed entries).

Sub-pathway: GDP-L-fucose from GDP-alpha-D-mannose
Step 2 of 2: GDP-L-fucose synthase (EC 1.1.1.271). Genes: fcl (C1O66_05270, A0A2N8KU67)
  GDP-beta-L-fucose + NADP(+) = GDP-4-dehydro-alpha-D-rhamnose + NADPH + H(+) [RHEA:18885]
